MapMan bin: Photosynthesis > photophosphorylation > photosystem II > PS-II complex > component PsbL
Species: Chondrus crispus
Database: MapMan bin assignment (Mercator4 X4, Ensembl Plants 39)
Identifier: 1.1.1.2.6
Parent bin: Photosynthesis > photophosphorylation > photosystem II > PS-II complex

Genes assigned to this bin (1):
- psbL (photosystem II protein L)
